Pyruvate fermentation to lactate in Georgenia soli

Class: Fermentation. Proteins placed by automatic annotation (unreviewed entries).

Sub-pathway: (S)-lactate from pyruvate
Step 1 of 1: L-lactate dehydrogenase (EC 1.1.1.27). Genes: ldh (ATJ97_0904, A0A2A9EH89)
  (S)-lactate + NAD(+) = pyruvate + NADH + H(+) [RHEA:23444]
